Organism: Magnolia biondii
Source: MapMan bin assignment (PLAZA 5.0)

Genes assigned to this bin (1):
- MBI17_g19522_MAGBIO

MapMan bin: Vesicle trafficking > ER export trafficking > Coat protein II (COPII) coatomer machinery > coat protein complex > Sec23/24 cargo adaptor subcomplex > component Sec24
Identifier: 22.1.1.1.3.2
Parent bin: Vesicle trafficking > ER export trafficking > Coat protein II (COPII) coatomer machinery > coat protein complex > Sec23/24 cargo adaptor subcomplex
